L-arginine degradation via ADI pathway in Borborobacter arsenicus

Class: Amino-acid degradation. Proteins placed by automatic annotation (unreviewed entries).

Sub-pathway: carbamoyl phosphate from L-arginine
Step 1 of 2: arginine deiminase (EC 3.5.3.6). Genes: arcA (EET67_20185, A0A432V1R4)
  L-arginine + H2O = L-citrulline + NH4(+) [RHEA:19597]
